49283.16 (emmamglass/ProbioticsAndWomensHealth): Glycerolipid metabolism
Organism: Paenibacillus thiaminolyticus
14 reactions and 34 genes.
The model file names no subsystems; reactions are grouped by the subsystem or pathway that their identifiers have in BiGG, VMH, KEGG or MetaCyc, so a group may be only a fragment of its pathway.
The model names genes by KEGG entries, such as pjd:Pjdr2_5985. These are probably homologs, not this organism's own genes.

1. D-Glyceraldehyde:Nad+ Oxidoreductase (rxn32139_c), EC 1.2.1.3
   D-Glyceraldehyde + H2O + NAD => Glycerate + NADH + 2 H+  (cytosol)
   Genes: pjd:Pjdr2_5985 or sld:T261_0279 or beo:BEH_02420

2. Acyl-Coa:1,2-Diacyl-Sn-Glycerol O-Acyltransferase (rxn06145_c), EC 2.3.1.20
   Triglyceride + CoA <=> Acyl-CoA + 1,2-Diacyl-sn-glycerol  (cytosol)
   Genes: bri:FDF13_00690

3. Phosphatidylglycerol:Membrane-Derived-Oligosaccharide-D-Glucose Glycerophosphotransferase (rxn06850_c), EC 2.7.8.20
   Phosphatidylglycerol + Diglucosyl-diacylglycerol <=> Glycerophosphoglycoglycerolipid + 1,2-Diacyl-sn-glycerol  (cytosol)
   Genes: pih:UB51_17015 or pbv:AR543_10250 or orn:DV701_17895

4. UDPglucose:1,2-diacylglycerol 3-D-glucosyltransferase (rxn06219_c), EC 2.4.1.157, 2.4.1.336
   UDP-glucose + 1,2-Diacyl-sn-glycerol <=> Glcbeta1->3acyl2Gro + UDP  (cytosol)
   Genes: plv:ERIC2_c19190 or mpz:Marpi_0366 or pbj:VN24_04360 or ceo:ETSB_0642 or bpsp:AH67_02740 or plv:ERIC2_c01730 or ppy:PPE_01358 or tnr:Thena_0183

5. Diglucosyl diacylglycerol synthase (rxn06671_c), EC 2.4.1.-, 2.4.1.315
   Glcbeta1->3acyl2Gro + UDP-glucose <=> UDP + Diglucosyl-diacylglycerol  (cytosol)
   Genes: plv:ERIC2_c19190 or pbj:VN24_04360 or plv:ERIC2_c01730 or ppy:PPE_01358

6. ATP:1,2-diacylglycerol 3-phosphotransferase (rxn06139_c), EC 2.7.1.107
   ATP + 1,2-Diacyl-sn-glycerol <=> ADP + H+ + 1,2-diacyl-sn-glycerol 3-phosphate  (cytosol)
   Genes: and:GRQ40_05310 or alr:DS731_10235 or pdh:B9T62_35735

7. Diacylglycerol Acylhydrolase (rxn15536_c), EC 3.1.1.3, 3.1.1.79
   H2O + 1,2-Diacyl-sn-glycerol <=> Carboxylic acid + H+ + Glyceride  (cytosol)
   Genes: twi:Thewi_0633 or keb:GXN75_14565

8. Monoacylglycerol Acylhydrolase (rxn15667_c), EC 3.1.1.23, 3.1.1.79
   Glyceride + H2O <=> Carboxylic acid + H+ + Glycerol  (cytosol)
   Genes: acl:ACL_0543 or req:REQ_42200 or mrm:A7982_03111 or sarl:SAP2_25020

9. Glycerol:Nad+ 2-Oxidoreductase (rxn00762_c), EC 1.1.1.6
   Glycerol + NAD <=> Glycerone + NADH + H+  (cytosol)
   Genes: brw:GOP56_04075 or ppol:X809_29500

10. ATP:glycerone phosphotransferase (rxn00744_c), EC 2.7.1.29
   ATP + Glycerone <=> ADP + H+ + Glycerone-phosphate  (cytosol)
   Genes: bwe:BcerKBAB4_0875 or pjd:Pjdr2_5052

11. ATP:glycerol 3-phosphotransferase (rxn00615_c), EC 2.7.1.30
   ATP + Glycerol <=> ADP + H+ + Glycerol-3-phosphate  (cytosol)
   Genes: plut:EI981_06520

12. Sn-Glycerol-3-Phosphate Phosphohydrolase (rxn00610_c), EC 3.1.3.21
   Glycerol-3-phosphate + H2O => Glycerol + Phosphate  (cytosol)
   Genes: vpn:A21D_00453 or apak:AP3564_14910 or bcl:ABC0854

13. Triacylglycerol acylhydrolase (rxn15315_c), EC 3.1.1.3
   H2O + Triglyceride <=> 1,2-Diacyl-sn-glycerol + H+ + Fatty acid  (cytosol)
   Genes: twi:Thewi_0633 or keb:GXN75_14565

14. Digalactosyl-diacylglycerol galactohydrolase (rxn15469_c), EC 3.2.1.22
   2,3-Di-O-acyl-1-O-(6-O-alpha-D-galactosyl-beta-D-galactosyl)-D- glycerol + H2O <=> MGDG + alpha-D-Galactose  (cytosol)
   Genes: pms:KNP414_01552 or ptb:DER53_15195

Genes: pih:UB51_17015, pbv:AR543_10250, orn:DV701_17895, plv:ERIC2_c19190, pbj:VN24_04360, plv:ERIC2_c01730, ppy:PPE_01358, mpz:Marpi_0366, ceo:ETSB_0642, bpsp:AH67_02740, tnr:Thena_0183, brw:GOP56_04075, ppol:X809_29500, pjd:Pjdr2_5985, sld:T261_0279, beo:BEH_02420, acl:ACL_0543, req:REQ_42200, mrm:A7982_03111, sarl:SAP2_25020, bri:FDF13_00690, and:GRQ40_05310, alr:DS731_10235, pdh:B9T62_35735, twi:Thewi_0633, keb:GXN75_14565, vpn:A21D_00453, apak:AP3564_14910, bcl:ABC0854, pms:KNP414_01552, ptb:DER53_15195, plut:EI981_06520, bwe:BcerKBAB4_0875, pjd:Pjdr2_5052